A KEGG organism pathway
Organism: Callithrix jacchus (white-tufted-ear marmoset) (Eukaryotes > Animals > Mammals > Primates)
The steps and any description are KEGG's general ones. This genome's genes are matched to them by orthology.

[Interactions and regulation (reference wiring, genes placed by orthology)]
MYC induces expression of CCND2.
ITGAL/ITGB2 binds ICAM1.
ICAM1 activates HRAS group (HRAS, KRAS, NRAS, 108591807 [NRAS]).
HRAS group activates MAP2K1/MAP2K2.
MAP2K1/MAP2K2 activates MAPK1/MAPK3.
ICAM1 binds ITGAL/ITGB2.
CALR indirectly activates Calcium cation.
Calcium cation activates PPP3CA group (PPP3CA, PPP3CC, PPP3CB, PPP3R1, PPP3R2).
PPP3CA group activates NFATC1 group (NFATC1, NFATC2, NFATC3, NFATC4) by dephosphorylation.
NFATC1 group induces expression of IL2.
CANX indirectly activates Calcium cation.
IL2RB/IL2RG activates JAK1/JAK3.
JAK1/JAK3 activates STAT5A/STAT5B by phosphorylation.
STAT5A/STAT5B induces expression of IL2.
B2M binds CAJA-E group (CAJA-E, 100388209 [MHC1], 100398361 [MHC1], 100399078 [MHC1], 100405128 [MHC1], 100406240 [MHC1], 100411069 [MHC1], 118151094 [MHC1], 118151319 [MHC1]).
FDPS group (FDPS, 100386841 [FDPS], 100389801 [FDPS], 100393655 [FDPS], 100397769 [FDPS], 100409156 [FDPS], 100411156 [FDPS], 118150184 [FDPS]) indirectly activates HRAS group.
CDKN2B inhibits the complex of CDK4 + CCND1 group (CCND1, CCND2, CCND3, 100399312 [CCND1]).
The complex of CDK4 + CCND1 group phosphorylates RB1.
RB1 dissociates from E2F1/E2F2/E2F3.
MAD1L1 activates the complex of BUB1B + MAD2L1 + BUB3.
MAD2L1 inhibits CDC20.
BUB1B inhibits JUN.
JUN induces expression of MMP7.
ANAPC1 group (ANAPC1, ANAPC2, CDC27, ANAPC4, ANAPC5, CDC16, ANAPC7, CDC23, ANAPC10, CDC26, ANAPC13, ANAPC15, ANAPC16, 103793428 [APC11], 108588135 [APC13]) inhibits PTTG1/PTTG2 and CCNB2 by ubiquitination.
PTTG1/PTTG2 inhibits ESPL1.
ATM/ATR activates CHEK1/CHEK2 by phosphorylation.
CHEK1/CHEK2 activates TP53 by phosphorylation.
TP53 induces expression of CDKN1A.
CDKN1A inhibits the complex of CCNA2 group (CCNA2, CCNA1, CCNE1, CCNE2) + CDK2.
The complex of CCNA2 group + CDK2 phosphorylates RB1.
CDKN2A inhibits the complex of CDK4 + CCND1 group.
TNF activates TNFRSF1A.
TNFRSF1A indirectly activates MAP3K1 and MAP3K3.
MAP3K3 activates the complex of IKBKB + IKBKG by phosphorylation.
The complex of IKBKB + IKBKG phosphorylates NFKBIA.
NFKBIA dissociates from NFKB1/RELA.
NFKB1/RELA induces expression of IL2, IL2RA, IL15, IL15RA, IL6, CSF2, LTA, BCL2L1 and XIAP.
MAP3K1 activates MAP2K4 by phosphorylation.
MAP2K4 activates MAPK9/MAPK10/MAPK8 by phosphorylation.
MAPK9/MAPK10/MAPK8 activates JUN by phosphorylation.
IL1R1/IL1R2 indirectly activates MAP3K3.
100409044 [TRAV]/100896470 [TRBV]/100896987 [TRBV] indirectly activates MAP3K3.
PIK3R1 group (PIK3R1, PIK3R2, PIK3R3, PIK3CB, PIK3CD, PIK3CA) activates Phosphatidylinositol-3,4,5-trisphosphate.
Phosphatidylinositol-3,4,5-trisphosphate activates AKT2/AKT3/AKT1.
AKT2/AKT3/AKT1 indirectly activates JUN and the complex of IKBKB + IKBKG.
DLG1 activates PTEN.
PTEN inhibits Phosphatidylinositol-3,4,5-trisphosphate.
CD3D/CD3E/CD3G indirectly activates MAP3K3.
LTBR indirectly activates MAP3K14.
CD40 indirectly activates MAP3K14.
TNFRSF13C indirectly activates MAP3K14.
RELB/NFKB2 induces expression of IL2, IL2RA, IL15, IL15RA, IL6, CSF2, LTA, BCL2L1 and XIAP.
TGFB1/TGFB2/TGFB3 activates TGFBR1/TGFBR2.
TGFBR1/TGFBR2 activates SMAD2/SMAD3 by phosphorylation.
ADCY1 group (ADCY1, ADCY2, ADCY3, ADCY4, ADCY5, ADCY6, ADCY7, ADCY8, ADCY9) activates 3',5'-Cyclic AMP.
3',5'-Cyclic AMP activates PRKACG group (PRKACG, PRKACA, PRKACB, 100407753 [PKA], 100408115 [PKA], 100409206 [PKA], 118151333 [PKA]).
PRKACG group activates CREB1 group (CREB1, CREB3L3, CREB3L1, CREB3, CREB3L2, CREB3L4, ATF2, ATF4, CREB5, ATF6B) by phosphorylation.
CREB1 group induces expression of CCND1/100399312 [CCND1].
NFYB induces expression of CAJA-DRA group (CAJA-DRA, CAJA-DRB1, 100386865 [MHC2], 100387227 [MHC2], 100397732 [MHC2], 100405222 [MHC2], CAJA-DMA, CAJA-DOA, CAJA-DPB1, 100411388 [MHC2], CAJA-DMB, CAJA-DPA1, 128931734 [MHC2]).
The complex of SRF + ELK4 group (ELK4, ELK1, SPI1, ETS1, ETS2, 100397046 [ETS2]) induces expression of FOS, EGR1, FOSL1 and EGR2.
TCF3 induces expression of POLB, LCK, BAX and CDKN2C.
MYC induces expression of TERT.

[Genes]
100386841: farnesyl pyrophosphate synthase-like [K00787; EC 2.5.1.1, 2.5.1.10]
100389801: farnesyl pyrophosphate synthase-like [K00787; EC 2.5.1.1, 2.5.1.10]
FDPS (100392642): farnesyl pyrophosphate synthase isoform X1 [K00787; EC 2.5.1.1, 2.5.1.10]
100393655: farnesyl pyrophosphate synthase-like [K00787; EC 2.5.1.1, 2.5.1.10]
100397769: farnesyl pyrophosphate synthase-like [K00787; EC 2.5.1.1, 2.5.1.10]
100409156: farnesyl pyrophosphate synthase-like [K00787; EC 2.5.1.1, 2.5.1.10]
100411156: farnesyl pyrophosphate synthase-like [K00787; EC 2.5.1.1, 2.5.1.10]
118150184: farnesyl pyrophosphate synthase-like [K00787; EC 2.5.1.1, 2.5.1.10]
PIK3CB (100391655): phosphatidylinositol 4,5-bisphosphate 3-kinase catalytic subunit beta isoform isoform X2 [K00922; EC 2.7.1.153]
PIK3CD (100398849): phosphatidylinositol 4,5-bisphosphate 3-kinase catalytic subunit delta isoform isoform X1 [K00922; EC 2.7.1.153]
PIK3CA (100403494): phosphatidylinositol 4,5-bisphosphate 3-kinase catalytic subunit alpha isoform [K00922; EC 2.7.1.153]
PTEN (100393460): phosphatidylinositol 3,4,5-trisphosphate 3-phosphatase and dual-specificity protein phosphatase PTEN [K01110; EC 3.1.3.16, 3.1.3.48, 3.1.3.67]
MMP7 (100394775): matrilysin [K01397; EC 3.4.24.23]
CDK4 (100408304): cyclin-dependent kinase 4 [K02089; EC 2.7.11.22]
BAX (100391322): apoptosis regulator BAX isoform X1 [K02159]
BUB3 (100392614): mitotic checkpoint protein BUB3 isoform X2 [K02180]
CDK2 (100398703): cyclin-dependent kinase 2 [K02206; EC 2.7.11.22]
CHEK1 (100405400): serine/threonine-protein kinase Chk1 isoform X1 [K02216; EC 2.7.11.1]
POLB (100393825): DNA polymerase beta isoform X1 [K02330; EC 2.7.7.7, 4.2.99.-]
ESPL1 (100404434): separin [K02365; EC 3.4.22.49]
MAD2L1 (100390703): mitotic spindle assembly checkpoint protein MAD2A [K02537]
NFKB1 (100415321): nuclear factor NF-kappa-B p105 subunit isoform X1 [K02580]
PIK3R1 (100392639): phosphatidylinositol 3-kinase regulatory subunit alpha isoform X2 [K02649]
PIK3R2 (100406689): phosphatidylinositol 3-kinase regulatory subunit beta [K02649]
PIK3R3 (100414659): phosphatidylinositol 3-kinase regulatory subunit gamma isoform X2 [K02649]
ETS1 (100411213): protein C-ets-1 isoform X6 [K02678]
HRAS (100406017): GTPase HRas [K02833]
TBPL1 (100401601): TATA box-binding protein-like 1 [K03120]
TBP (100405104): TATA-box-binding protein [K03120]
TBPL2 (100410605): TATA box-binding protein-like 2 [K03120]
TNF (100397484): tumor necrosis factor [K03156]
TNFRSF1A (100397418): tumor necrosis factor receptor superfamily member 1A isoform X1 [K03158]
LTBR (100401524): tumor necrosis factor receptor superfamily member 3 isoform X1 [K03159]
CD40 (100385800): tumor necrosis factor receptor superfamily member 5 precursor [K03160]
ANAPC1 (100401430): anaphase-promoting complex subunit 1 isoform X1 [K03348]
ANAPC2 (100393360): anaphase-promoting complex subunit 2 [K03349]
CDC27 (100413185): cell division cycle protein 27 homolog isoform X3 [K03350]
ANAPC4 (100408606): anaphase-promoting complex subunit 4 isoform X2 [K03351]
ANAPC5 (100394273): anaphase-promoting complex subunit 5 isoform X1 [K03352]
CDC16 (100384907): cell division cycle protein 16 homolog isoform X1 [K03353]
ANAPC7 (100399467): anaphase-promoting complex subunit 7 isoform X2 [K03354]
CDC23 (100403502): cell division cycle protein 23 homolog isoform X1 [K03355]
ANAPC10 (100404610): anaphase-promoting complex subunit 10 isoform X1 [K03357]
103793428: anaphase-promoting complex subunit 11 [K03358]
CDC26 (100391401): anaphase-promoting complex subunit CDC26 isoform X1 [K03359]
CDC20 (100408175): cell division cycle protein 20 homolog [K03363]
PRKACG (100392123): LOW QUALITY PROTEIN: cAMP-dependent protein kinase catalytic subunit gamma [K04345; EC 2.7.11.11]
PRKACA (100400737): LOW QUALITY PROTEIN: cAMP-dependent protein kinase catalytic subunit alpha [K04345; EC 2.7.11.11]
PRKACB (100407692): cAMP-dependent protein kinase catalytic subunit beta isoform X1 [K04345; EC 2.7.11.11]
100407753: cAMP-dependent protein kinase catalytic subunit alpha [K04345; EC 2.7.11.11]
100408115: cAMP-dependent protein kinase catalytic subunit gamma-like [K04345; EC 2.7.11.11]
100409206: cAMP-dependent protein kinase catalytic subunit gamma-like [K04345; EC 2.7.11.11]
118151333: cAMP-dependent protein kinase catalytic subunit alpha-like [K04345; EC 2.7.11.11]
PPP3CA (100386369): protein phosphatase 3 catalytic subunit alpha isoform X1 [K04348; EC 3.1.3.16]
PPP3CC (100386452): serine/threonine-protein phosphatase 2B catalytic subunit gamma isoform isoform X5 [K04348; EC 3.1.3.16]
PPP3CB (100387059): serine/threonine-protein phosphatase 2B catalytic subunit beta isoform isoform X4 [K04348; EC 3.1.3.16]
MAP2K1 (100387394): dual specificity mitogen-activated protein kinase kinase 1 isoform X1 [K04368; EC 2.7.12.2]
MAP2K2 (100393991): dual specificity mitogen-activated protein kinase kinase 2 [K04369; EC 2.7.12.2]
MAPK1 (100400700): mitogen-activated protein kinase 1 [K04371; EC 2.7.11.24]
MAPK3 (100404815): mitogen-activated protein kinase 3 [K04371; EC 2.7.11.24]
ATF4 (100392193): cyclic AMP-dependent transcription factor ATF-4 [K04374]
ELK1 (100393766): ETS domain-containing protein Elk-1 [K04375]
ELK4 (100412449): ETS domain-containing protein Elk-4 [K04376]
MYC (100407754): myc proto-oncogene protein [K04377]
SRF (100387090): serum response factor isoform X1 [K04378]
FOS (100390054): protein c-Fos [K04379]
IL1R1 (100393945): interleukin-1 receptor type 1 isoform X1 [K04386]
IL1R2 (100393582): LOW QUALITY PROTEIN: interleukin-1 receptor type 2 [K04387]
TGFBR2 (100404359): TGF-beta receptor type-2 isoform X1 [K04388; EC 2.7.11.30]
MAP3K1 (100389500): mitogen-activated protein kinase kinase kinase 1 [K04416; EC 2.7.11.25]
MAP3K3 (100409608): mitogen-activated protein kinase kinase kinase 3 isoform X1 [K04421; EC 2.7.11.25]
MAP2K4 (100386168): dual specificity mitogen-activated protein kinase kinase 4 isoform X2 [K04430; EC 2.7.12.2]
MAPK9 (100387686): mitogen-activated protein kinase 9 isoform X1 [K04440; EC 2.7.11.24]
MAPK10 (100390109): mitogen-activated protein kinase 10 isoform X7 [K04440; EC 2.7.11.24]
MAPK8 (100392721): mitogen-activated protein kinase 8 isoform X1 [K04440; EC 2.7.11.24]
NFATC1 (100405187): nuclear factor of activated T-cells, cytoplasmic 1 isoform X2 [K04446]
JUN (100400411): transcription factor Jun [K04448]
ATF2 (100414156): cyclic AMP-dependent transcription factor ATF-2 [K04450]
TP53 (100415710): cellular tumor antigen p53 isoform X1 [K04451]
AKT2 (100388080): RAC-beta serine/threonine-protein kinase isoform X1 [K04456; EC 2.7.11.1]
AKT3 (100399039): RAC-gamma serine/threonine-protein kinase isoform X6 [K04456; EC 2.7.11.1]
AKT1 (100404447): RAC-alpha serine/threonine-protein kinase isoform X1 [K04456; EC 2.7.11.1]
MAP3K14 (100401112): mitogen-activated protein kinase kinase kinase 14 isoform X1 [K04466; EC 2.7.11.25]
NFKB2 (100395882): nuclear factor NF-kappa-B p100 subunit isoform X1 [K04469]
EP300 (100395278): histone acetyltransferase p300 [K04498; EC 2.3.1.48]
CREBBP (100405037): CREB-binding protein isoform X1 [K04498; EC 2.3.1.48]
SMAD2 (100396826): mothers against decapentaplegic homolog 2 isoform X1 [K04500]
SMAD4 (100409302): mothers against decapentaplegic homolog 4 isoform X1 [K04501]
FOSL1 (100389942): fos-related antigen 1 [K04502]
100399312: G1/S-specific cyclin-D1-like [K04503]
CCND1 (103796419): G1/S-specific cyclin-D1 [K04503]
BCL2L1 (100401978): bcl-2-like protein 1 [K04570]
TGFBR1 (100389596): TGF-beta receptor type-1 isoform X2 [K04674; EC 2.7.11.30]
CDKN2B (100392363): cyclin-dependent kinase 4 inhibitor B [K04685]
XIAP (100402341): E3 ubiquitin-protein ligase XIAP [K04725; EC 2.3.2.27]
ATM (100402387): serine-protein kinase ATM isoform X1 [K04728; EC 2.7.11.1]
NFKBIA (100402266): NF-kappa-B inhibitor alpha [K04734]
RELA (100388493): transcription factor p65 isoform X1 [K04735]
IL2RA (100412016): interleukin-2 receptor subunit alpha precursor [K05068]
IL2RB (100394910): interleukin-2 receptor subunit beta [K05069]
IL2RG (100388189): cytokine receptor common subunit gamma precursor [K05070]
IL15RA (100413804): LOW QUALITY PROTEIN: interleukin-15 receptor subunit alpha [K05074]
TNFRSF13C (100388927): tumor necrosis factor receptor superfamily member 13C isoform X2 [K05151]
IL6 (100393440): interleukin-6 precursor [K05405]
CSF2 (100410164): granulocyte-macrophage colony-stimulating factor [K05427]
IL2 (100386848): interleukin-2 [K05429]
IL15 (100409575): interleukin-15 isoform X1 [K05433]
LTA (100397110): lymphotoxin-alpha [K05468]
ITGAL (100390790): integrin alpha-L isoform X1 [K05718]
TSPO2 (100400854): translocator protein [K05770]
TSPO (100404107): translocator protein [K05770]
LCK (100410584): tyrosine-protein kinase Lck isoform X1 [K05856; EC 2.7.10.2]
VDAC1 (100399873): voltage-dependent anion-selective channel protein 1 isoform X1 [K05862]
SLC25A5 (100387000): LOW QUALITY PROTEIN: ADP/ATP translocase 2 [K05863]
SLC25A31 (100397220): ADP/ATP translocase 4 [K05863]
SLC25A6 (100403424): solute carrier family 25 (mitochondrial adenine nucleotide translocator), member 4/5/6/31 [K05863]
100404537: solute carrier family 25 (mitochondrial adenine nucleotide translocator), member 4/5/6/31 [K05863]
100405490: solute carrier family 25 (mitochondrial adenine nucleotide translocator), member 4/5/6/31 [K05863]
100405844: solute carrier family 25 (mitochondrial adenine nucleotide translocator), member 4/5/6/31 [K05863]
100409380: solute carrier family 25 (mitochondrial adenine nucleotide translocator), member 4/5/6/31 [K05863]
SLC25A4 (100411371): ADP/ATP translocase 1 [K05863]
108588103: solute carrier family 25 (mitochondrial adenine nucleotide translocator), member 4/5/6/31 [K05863]
128930731: solute carrier family 25 (mitochondrial adenine nucleotide translocator), member 4/5/6/31 [K05863]
CREB1 (100407681): cyclic AMP-responsive element-binding protein 1 isoform X1 [K05870]
KAT2A (100404275): histone acetyltransferase KAT2A isoform X1 [K06062; EC 2.3.1.48]
100413085: LOW QUALITY PROTEIN: histone acetyltransferase KAT2B-like [K06062; EC 2.3.1.48]
KAT2B (100414237): histone acetyltransferase KAT2B isoform X1 [K06062; EC 2.3.1.48]
PPP3R1 (100388148): calcineurin subunit B type 1 [K06268]
PPP3R2 (100392986): calcineurin subunit B type 2 [K06268]
TLN2 (100392824): talin-2 isoform X2 [K06271]
TLN1 (100408584): talin-1 isoform X2 [K06271]
CD3D (100404313): T-cell surface glycoprotein CD3 delta chain isoform X2 [K06450]
CD3E (100403944): T-cell surface glycoprotein CD3 epsilon chain precursor [K06451]
CD3G (100404679): T-cell surface glycoprotein CD3 gamma chain [K06452]
CD4 (100385000): T-cell surface glycoprotein CD4 precursor [K06454]
ITGB2 (100402685): integrin beta-2 isoform X2 [K06464]
ICAM1 (100393866): intercellular adhesion molecule 1 [K06490]
RB1 (100397928): retinoblastoma-associated protein isoform X1 [K06618]
E2F3 (100390235): transcription factor E2F3 isoform X4 [K06620]
CDKN2A (100394189): cyclin-dependent kinase inhibitor 2A isoform X1 [K06621]
CDKN2C (100395956): cyclin-dependent kinase 4 inhibitor C [K06622]
CDKN1A (100894215): cyclin-dependent kinase inhibitor 1 [K06625]
CCNE1 (100396520): G1/S-specific cyclin-E1 isoform X1 [K06626]
CCNE2 (100403750): G1/S-specific cyclin-E2 isoform X1 [K06626]
CCNA2 (100388293): cyclin-A2 [K06627]
CCNA1 (100393051): cyclin-A1 isoform X2 [K06627]
PTTG1 (100398789): securin isoform X1 [K06635]
PTTG2 (103792074): LOW QUALITY PROTEIN: securin-2 [K06635]
BUB1B (100413586): mitotic checkpoint serine/threonine-protein kinase BUB1 beta isoform X1 [K06637; EC 2.7.11.1]
ATR (100412321): serine/threonine-protein kinase ATR isoform X4 [K06640; EC 2.7.11.1]
CHEK2 (100404949): serine/threonine-protein kinase Chk2 isoform X5 [K06641; EC 2.7.11.1]
MAD1L1 (100403983): mitotic spindle assembly checkpoint protein MAD1 isoform X7 [K06679]
NRP1 (100394500): neuropilin-1 isoform X1 [K06724]
CAJA-E (100387811): patr class I histocompatibility antigen, alpha chain E precursor [K06751]
100388209: patr class I histocompatibility antigen, A-126 alpha chain isoform X1 [K06751]
100398361: patr class I histocompatibility antigen, CH28 alpha chain isoform X3 [K06751]
100399078: patr class I histocompatibility antigen, A-126 alpha chain isoform X3 [K06751]
100405128: patr class I histocompatibility antigen, A-126 alpha chain isoform X1 [K06751]
100406240: saoe class I histocompatibility antigen, A alpha chain isoform X1 [K06751]
100411069: patr class I histocompatibility antigen, A-126 alpha chain isoform X6 [K06751]
118151094: saoe class I histocompatibility antigen, A alpha chain [K06751]
118151319: MHC class I antigen [K06751]
CAJA-DRA (100385427): HLA class II histocompatibility antigen, DR alpha chain precursor [K06752]
CAJA-DRB1 (100386155): HLA class II histocompatibility antigen, DRB1-13 beta chain-like precursor [K06752]
100386865: MHC class II antigen [K06752]
100387227: MHC class II antigen [K06752]
100397732: MHC class II antigen [K06752]
100405222: MHC class II antigen [K06752]
CAJA-DMA (100407771): HLA class II histocompatibility antigen, DM alpha chain [K06752]
CAJA-DOA (100408132): HLA class II histocompatibility antigen, DO alpha chain [K06752]
CAJA-DPB1 (100408503): HLA class II histocompatibility antigen, DP beta 1 chain isoform X3 [K06752]
100411388: MHC class II antigen [K06752]
CAJA-DMB (100412691): HLA class II histocompatibility antigen, DM beta chain isoform X1 [K06752]
CAJA-DPA1 (100413648): HLA class II histocompatibility antigen, DP alpha 1 chain [K06752]
128931734: MHC class II antigen [K06752]
IKBKB (100393096): inhibitor of nuclear factor kappa-B kinase subunit beta isoform X2 [K07209; EC 2.7.11.10]
IKBKG (100390258): NF-kappa-B essential modulator isoform X1 [K07210]
SLC2A1 (100404544): solute carrier family 2, facilitated glucose transporter member 1 [K07299]
KRAS (118144179): GTPase KRas isoform X2 [K07827]
NRAS (100414782): GTPase NRas isoform X2 [K07828]
108591807: GTPase NRas-like [K07828]
RAN (100400787): GTP-binding nuclear protein Ran [K07936]
ADCY1 (100394265): adenylate cyclase type 1 [K08041; EC 4.6.1.1]
ADCY2 (100385658): adenylate cyclase type 2 [K08042; EC 4.6.1.1]
ADCY3 (100415165): adenylate cyclase type 3 isoform X1 [K08043; EC 4.6.1.1]
ADCY4 (100415141): adenylate cyclase type 4 isoform X1 [K08044; EC 4.6.1.1]
ADCY5 (100412782): adenylate cyclase type 5 isoform X1 [K08045; EC 4.6.1.1]
ADCY6 (100406617): adenylate cyclase type 6 isoform X1 [K08046; EC 4.6.1.1]
ADCY7 (100404620): adenylate cyclase type 7 isoform X1 [K08047; EC 4.6.1.1]
ADCY8 (100404484): adenylate cyclase type 8 isoform X1 [K08048; EC 4.6.1.1]
ADCY9 (100405403): adenylate cyclase type 9 isoform X2 [K08049; EC 4.6.1.1]
CANX (100384924): calnexin [K08054]
B2M (100404307): beta-2-microglobulin isoform X2 [K08055]
CALR (100401971): calreticulin [K08057]
NFYB (100400194): nuclear transcription factor Y subunit beta isoform X2 [K08065]
TRRAP (100411715): LOW QUALITY PROTEIN: transformation/transcription domain-associated protein [K08874]
CREB5 (100392579): cyclic AMP-responsive element-binding protein 5 isoform X6 [K09047]
CREB3L3 (100394351): cyclic AMP-responsive element-binding protein 3-like protein 3 [K09048]
CREB3L1 (100406635): cyclic AMP-responsive element-binding protein 3-like protein 1 isoform X1 [K09048]
CREB3 (100408954): cyclic AMP-responsive element-binding protein 3 isoform X1 [K09048]
CREB3L2 (100409637): cyclic AMP-responsive element-binding protein 3-like protein 2 isoform X1 [K09048]
CREB3L4 (100411140): cyclic AMP-responsive element-binding protein 3-like protein 4 [K09048]
ATF6B (100411862): cyclic AMP-dependent transcription factor ATF-6 beta isoform X1 [K09049]
TCF3 (100400856): transcription factor E2-alpha isoform X1 [K09063]
EGR1 (100406530): early growth response 1 [K09203]
RELB (100403406): transcription factor RelB isoform X1 [K09253]
MSX2 (100387689): homeobox protein MSX-2 [K09341]
MSX1 (100412220): homeobox protein MSX-1 [K09341]
E2F2 (100414776): transcription factor E2F2 [K09389]
SPI1 (100391618): transcription factor PU.1 isoform X1 [K09438]
CCND2 (100390172): G1/S-specific cyclin-D2 [K10151]
CCND3 (100408249): G1/S-specific cyclin-D3 isoform X1 [K10152]
100409044: T cell receptor alpha chain V region [K10784]
100896470: T-cell receptor beta chain V region [K10785]
100896987: T-cell receptor beta chain V region [K10785]
TERT (100894730): telomerase reverse transcriptase isoform X1 [K11126; EC 2.7.7.49]
JAK1 (100385835): tyrosine-protein kinase JAK1 isoform X1 [K11217; EC 2.7.10.2]
JAK3 (100397491): tyrosine-protein kinase JAK3 isoform X1 [K11218; EC 2.7.10.2]
STAT5A (100388917): signal transducer and activator of transcription 5A isoform X1 [K11223]
STAT5B (100388552): signal transducer and activator of transcription 5B isoform X1 [K11224]
KAT5 (100386097): histone acetyltransferase KAT5 isoform X4 [K11304; EC 2.3.1.48]
DLG1 (100401687): disks large homolog 1 isoform X23 [K12076]
ANAPC13 (100401456): anaphase-promoting complex subunit 13 [K12456]
108588135: anaphase-promoting complex subunit 13 [K12456]
EGR2 (100404818): E3 SUMO-protein ligase EGR2 isoform X1 [K12496]
TGFB1 (100401979): transforming growth factor beta-1 proprotein isoform X2 [K13375]
TGFB2 (100390586): transforming growth factor beta-2 proprotein isoform X2 [K13376]
TGFB3 (100392463): transforming growth factor beta-3 proprotein isoform X1 [K13377]
XPO1 (100410392): exportin-1 isoform X1 [K14290]
VDAC2 (100399481): voltage-dependent anion-selective channel protein 2 [K15040]
VDAC3 (100398162): voltage-dependent anion-selective channel protein 3 [K15041]
RANBP3 (100409825): Ran-binding protein 3 [K15304]
VAC14 (100397232): vacuole morphology and inheritance protein 14 [K15305]
RANBP1 (100415658): Ran-binding protein 1 [K15306]
GPS2 (100396162): G protein pathway suppressor 2 [K15307]
ZFP36 (100397247): mRNA decay activator protein ZFP36 [K15308]
CRTC1 (100385682): CREB-regulated transcription coactivator 1 [K15309]
CRTC2 (103789006): CREB-regulated transcription coactivator 2 isoform X1 [K16333]
CRTC3 (100398349): CREB-regulated transcription coactivator 3 [K16334]
NFATC2 (100414856): nuclear factor of activated T-cells, cytoplasmic 2 isoform X1 [K17332]
NFATC3 (100406801): nuclear factor of activated T-cells, cytoplasmic 3 isoform X1 [K17333]
NFATC4 (100385008): nuclear factor of activated T-cells, cytoplasmic 4 isoform X1 [K17334]
E2F1 (100414261): transcription factor E2F1 [K17454]
CCNB2 (100388842): G2/mitotic-specific cyclin-B2 isoform X1 [K21770]
100397046: LOW QUALITY PROTEIN: protein C-ets-2-like [K21932]
ETS2 (100397851): protein C-ets-2 [K21932]
SMAD3 (100393808): mothers against decapentaplegic homolog 3 isoform X2 [K23605]
ANAPC15 (100412175): anaphase-promoting complex subunit 15 [K25228]
ANAPC16 (100398044): anaphase-promoting complex subunit 16 isoform X1 [K25229]

The pathway described above: Human T-cell leukemia virus 1 infection - Callithrix jacchus (white-tufted-ear marmoset)
KEGG pathway cjc05166
Class: Human Diseases > Infectious disease: viral
